Protoheme biosynthesis in Marinicella litoralis

Class: Porphyrin-containing compound metabolism. Proteins placed by automatic annotation (unreviewed entries).

Sub-pathway: protoheme from protoporphyrin-IX
Step 1 of 1: protoporphyrin ferrochelatase (EC 4.98.1.1); coproporphyrin ferrochelatase (EC 4.99.1.9). Genes: hemH (C8D91_2019, A0A4R6XQ35)
  heme b + 2 H(+) = protoporphyrin IX + Fe(2+) [RHEA:22584]
  Fe-coproporphyrin III + 2 H(+) = coproporphyrin III + Fe(2+) [RHEA:49572]

Not placed at a step:
Other members. Genes: C8D91_0308 (A0A4R6XYW1)
